Organism: Brassica rapa
Source: MapMan bin assignment (PLAZA 5.0)

Genes assigned to this bin (4):
BraA02t05548Z, BraA02t06044Z, BraA03t10291Z, BraA10t43339Z

MapMan bin: Protein translocation > nucleus > nucleocytoplasmic transport > GTPase (Ran)
Identifier: 23.5.1.3
Parent bin: Protein translocation > nucleus > nucleocytoplasmic transport
